# Thiamine metabolism - Agrobacterium pusense CFBP5875
KEGG pathway rpus00730
Organism: Agrobacterium pusense CFBP5875 (Prokaryotes > Bacteria > Alphaproteobacteria > Agrobacterium)
Projected from a reference pathway through KEGG orthologs, so not all of it need apply to this organism.
Class: Metabolism > Metabolism of cofactors and vitamins

[Thiamine salvage pathway, HMP/HET => TMP (module M00899, complete in this genome)]
(1) 5-(2-Hydroxyethyl)-4-methylthiazole => 4-Methyl-5-(2-phosphooxyethyl)thiazole. ATP + 5-(2-Hydroxyethyl)-4-methylthiazole <=> ADP + 4-Methyl-5-(2-phosphooxyethyl)thiazole (R04448, EC 2.7.1.50). Catalysed by hydroxyethylthiazole kinase: CFBP5875_21595.
(2) New starting compound: 4-Amino-5-hydroxymethyl-2-methylpyrimidine => 4-Amino-2-methyl-5-(phosphooxymethyl)pyrimidine. ATP + 4-Amino-5-hydroxymethyl-2-methylpyrimidine <=> ADP + 4-Amino-2-methyl-5-(phosphooxymethyl)pyrimidine (R03471, EC 2.7.1.49). Catalysed by hydroxymethylpyrimidine/phosphomethylpyrimidine kinase: thiD (CFBP5875_21585).
(3) 4-Amino-2-methyl-5-(phosphooxymethyl)pyrimidine => 4-Amino-5-hydroxymethyl-2-methylpyrimidine diphosphate. ATP + 4-Amino-2-methyl-5-(phosphooxymethyl)pyrimidine <=> ADP + 4-Amino-5-hydroxymethyl-2-methylpyrimidine diphosphate (R04509, EC 2.7.4.7). Catalysed by hydroxymethylpyrimidine/phosphomethylpyrimidine kinase: thiD.
(4) 4-Amino-5-hydroxymethyl-2-methylpyrimidine diphosphate + 4-Methyl-5-(2-phosphooxyethyl)thiazole => Thiamin monophosphate. 4-Amino-5-hydroxymethyl-2-methylpyrimidine diphosphate + 4-Methyl-5-(2-phosphooxyethyl)thiazole <=> Diphosphate + Thiamin monophosphate (R03223, EC 2.5.1.3). Catalysed by thiamine-phosphate pyrophosphorylase: CFBP5875_17360, thiE (CFBP5875_21590).

[Thiamine biosynthesis, prokaryotes, AIR (+ DXP/glycine) => TMP/TPP (module M00895, partly present)]
(1) Sulfur-carrier protein => Adenylyl-[sulfur-carrier protein]. Reaction R07459. No gene is listed for this step.
(2) Adenylyl-[sulfur-carrier protein] => Thiocarboxy-[sulfur-carrier protein]. Reaction R07461. No gene is listed for this step.
(3) New starting compound: Glycine => Iminoglycine. Glycine + Oxygen <=> Iminoglycine + Hydrogen peroxide (R07463, EC 1.4.3.19). Catalysed by glycine oxidase: CFBP5875_10050, thiO (CFBP5875_11265).
(4) 1-Deoxy-D-xylulose 5-phosphate + Iminoglycine + Thiocarboxy-[sulfur-carrier protein] => 2-[(2R,5Z)-2-Carboxy-4-methylthiazol-5(2H)-ylidene]ethyl phosphate. 1-Deoxy-D-xylulose 5-phosphate + Iminoglycine + Thiocarboxy-[sulfur-carrier protein] <=> 2-[(2R,5Z)-2-Carboxy-4-methylthiazol-5(2H)-ylidene]ethyl phosphate + Sulfur-carrier protein + 2 H2O (R10247, EC 2.8.1.10). Catalysed by thiazole synthase: CFBP5875_11255.
(5) 2-[(2R,5Z)-2-Carboxy-4-methylthiazol-5(2H)-ylidene]ethyl phosphate => 2-(2-Carboxy-4-methylthiazol-5-yl)ethyl phosphate. Reaction R09977. No gene is listed for this step.
(6) New starting compound: Aminoimidazole ribotide => 4-Amino-2-methyl-5-(phosphooxymethyl)pyrimidine. Aminoimidazole ribotide + S-Adenosyl-L-methionine <=> 4-Amino-2-methyl-5-(phosphooxymethyl)pyrimidine + 5'-Deoxyadenosine + L-Methionine + Formate + CO (R03472, EC 4.1.99.17). Catalysed by phosphomethylpyrimidine synthase: thiC (CFBP5875_11270).
(7) 4-Amino-2-methyl-5-(phosphooxymethyl)pyrimidine => 4-Amino-5-hydroxymethyl-2-methylpyrimidine diphosphate. Reaction R04509 (thiD), as in step 3 of module M00899.
(8) 4-Amino-5-hydroxymethyl-2-methylpyrimidine diphosphate + 2-(2-Carboxy-4-methylthiazol-5-yl)ethyl phosphate => Thiamin monophosphate. 4-Amino-5-hydroxymethyl-2-methylpyrimidine diphosphate + 2-(2-Carboxy-4-methylthiazol-5-yl)ethyl phosphate <=> Thiamin monophosphate + Diphosphate + CO2 (R10712, EC 2.5.1.3). Catalysed by thiamine-phosphate pyrophosphorylase: CFBP5875_17360, thiE.
(9) Thiamin monophosphate => Thiamin diphosphate. Reaction R00617. No gene is listed for this step.

[Further reactions]
* Thiamine => Thiamin diphosphate. ATP + Thiamine <=> AMP + Thiamin diphosphate (R00619, EC 2.7.6.2). Catalysed by thiamine pyrophosphokinase: CFBP5875_12010.
* Thiamin diphosphate => Thiamin triphosphate. Thiamin diphosphate + ADP <=> Thiamin triphosphate + AMP (R11319, EC 2.7.4.3). Catalysed by adenylate kinase: CFBP5875_08185.
* D-Glyceraldehyde 3-phosphate + Pyruvate => 1-Deoxy-D-xylulose 5-phosphate. Pyruvate + D-Glyceraldehyde 3-phosphate <=> 1-Deoxy-D-xylulose 5-phosphate + CO2 (R05636, EC 2.2.1.7). Catalysed by 1-deoxy-D-xylulose-5-phosphate synthase: CFBP5875_02250.
* [Enzyme]-cysteine + L-Cysteine => [Enzyme]-S-sulfanylcysteine. [Enzyme]-cysteine + L-Cysteine <=> [Enzyme]-S-sulfanylcysteine + L-Alanine (R07460, EC 2.8.1.7). Catalysed by cysteine desulfurase: CFBP5875_07740.

[Modules complete in this genome]
* Thiamine salvage pathway, HMP/HET => TMP (M00899)
